One subsystem of EMBL GEMs Magnetofaba australis IT 1, a genome-scale metabolic model of Magnetofaba australis IT 1: 6 reactions and 2 genes.
The model file names no subsystems; reactions are grouped by the subsystem or pathway that their identifiers have in BiGG, VMH, KEGG or MetaCyc, so a group may be only a fragment of its pathway.

- ATP + Deamino-NAD+ + L-Glutamine + H2O => AMP + L-Glutamate + H+ + NAD+ + Diphosphate in the cytosol. Nicotinate-mononucleotide adenylyltransferase (EC 6.3.5.1), encoded by WP_085442628.1.
- H2O + NMN => Phosphate + N Ribosylnicotinamide C11H15N2O5 in the cytosol. Nicotinamide ribonucleotide phosphohydrolase (EC 3.1.3.5), encoded by WP_085441828.1.
- Phosphate + N Ribosylnicotinamide C11H15N2O5 <=> H+ + Nicotinamide + Alpha-D-Ribose 1-phosphate in the cytosol. Purine nucleoside phosphorylase (EC 2.4.2.1), no gene assigned.
- H+ + Nicotinate + Alpha-D-Ribose 1-phosphate => Phosphate + Nicotinate D-ribonucleoside in the cytosol. Nucleotide phosphatase (EC 2.4.2.1), no gene assigned.
- ATP + Nicotinate D-ribonucleoside => ADP + H+ + Nicotinate D-ribonucleotide in the cytosol. Nicotinate D-ribonucleotide synthase (ATP) (EC 2.7.1.173), encoded by WP_085441828.1.
- H2O + Nicotinate D-ribonucleotide => Phosphate + Nicotinate D-ribonucleoside in the cytosol. 5'-nucleotidase (EC 3.1.3.5), no gene assigned.

Subsystem: NAD Metabolism